FMN biosynthesis in Acromyrmex heyeri

Class: Cofactor biosynthesis. Proteins placed by automatic annotation (unreviewed entries).

Other members. Genes: Rfk (G6Z77_0004344, A0A836FJD5)
